# Protein modification > phosphorylation > protein serine/threonine phosphatase superfamily > PPM/PP2C Mn/Mg-dependent phosphatase families > clade C phosphatase

Organism: Sequoiadendron giganteum
Source: MapMan bin assignment (PLAZA 5.0)

Genes assigned to this bin (2):
- SEGI_01997
- SEGI_26577

Identifier: 18.4.25.2.3
Parent bin: Protein modification > phosphorylation > protein serine/threonine phosphatase superfamily > PPM/PP2C Mn/Mg-dependent phosphatase families
